MapMan bin: Cell cycle organisation > mitosis and meiosis > meiotic recombination > meiotic crossover > class I interference-sensitive crossover pathway > MSH4-MSH5 Holliday junction stabilizing heterodimer
Species: Sequoiadendron giganteum
Database: MapMan bin assignment (PLAZA 5.0)
Identifier: 13.3.5.5.1.2
Parent bin: Cell cycle organisation > mitosis and meiosis > meiotic recombination > meiotic crossover > class I interference-sensitive crossover pathway
Child terms with annotated genes: Cell cycle organisation > mitosis and meiosis > meiotic recombination > meiotic crossover > class I interference-sensitive crossover pathway > MSH4-MSH5 Holliday junction stabilizing heterodimer > component MSH5 (1)

Cell cycle organisation > mitosis and meiosis > meiotic recombination > meiotic crossover > class I interference-sensitive crossover pathway > MSH4-MSH5 Holliday junction stabilizing heterodimer > component MSH5 (1):
SEGI_16076
